Predicted complex ARHGAP22-ATF1-ERI3-SPX and others
Organism: Homo sapiens
Complex Portal accession: CPX-12204

Components:
1. VWC2L (von Willebrand factor C domain-containing protein 2-like, UniProt B2RUY7)
2. ERI3 (ERI1 exoribonuclease 3, UniProt O43414)
3. ATF1 (Cyclic AMP-dependent transcription factor ATF-1, UniProt P18846)
4. ARHGAP22 (Rho GTPase-activating protein 22, UniProt Q7Z5H3)
5. SPX (Spexin, UniProt Q9BT56)

hu.MAP: huMAP3_10918.1
Evidence: machine learning method evidence used in automatic assertion (ECO:0008004)